A KEGG organism pathway
Organism: Bacillus paranthracis (Prokaryotes > Bacteria > Bacilli > Bacillus)
Derived from the reference map by orthology, which does not show that the pathway is active here.
Only part of this genome's gene assignments is listed here.

## Genes
cysE (NLJ82_00560): serine O-acetyltransferase [K00640; EC 2.3.1.30]

This pathway is Exopolysaccharide biosynthesis - Bacillus paranthracis.
KEGG pathway bpan00543
Class: Metabolism > Glycan biosynthesis and metabolism
